Organism: Glycine max
Source: MapMan bin assignment (MapMan store resource 533)

Genes assigned to this bin (2):
- q2pmm3
- p18663

MapMan bin: Protein biosynthesis > organelle machinery > plastidial ribosome biogenesis > large ribosomal subunit proteome > component uL2c
Identifier: 17.6.2.2.2
Parent bin: Protein biosynthesis > organelle machinery > plastidial ribosome biogenesis > large ribosomal subunit proteome
